Glycosylphosphatidylinositol (GPI)-anchor biosynthesis - Sitophilus oryzae (rice weevil)
KEGG pathway soy00563
Organism: Sitophilus oryzae (rice weevil) (Eukaryotes > Animals > Insects > Coleoptera)
The steps and any description are KEGG's general ones. This genome's genes are matched to them by orthology.
Class: Metabolism > Glycan biosynthesis and metabolism

[GPI-anchor remodeling (module M00983, complete in this genome)]
Step 1: C22970 => C22971. C22970 + H2O <=> C22971 + Hexadecanoic acid (R13398, EC 3.-.-.-). Catalysed by GPI inositol-deacylase: 115881009.
Step 2: C22971 => C22963. C22971 + H2O <=> C22963 + Ethanolamine phosphate (R13399, EC 3.1.-.-). Catalysed by ethanolamine phosphate phosphodiesterase: PGAP5 (115877507).
Step 3: C22963 => C22964. C22963 + H2O <=> C22964 + Unsaturated fatty acid (R13394, EC 3.1.1.-). Catalysed by post-GPI attachment to proteins factor 3: PGAP3 (115890536).
Step 4: C22964 => C22965. C22964 + Stearoyl-CoA <=> C22965 + CoA (R13396, EC 2.3.1.-). Catalysed by post-GPI attachment to proteins factor 2: 115880363, 115891811.

[GPI-anchor biosynthesis, core oligosaccharide (module M00065, partly present)]
Step 1: 1-Phosphatidyl-D-myo-inositol => (GlcNAc)1 (Ino-P)1. UDP-N-acetyl-D-glucosamine + 1-Phosphatidyl-D-myo-inositol <=> UDP + G00143 (R05916, EC 2.4.1.198). Catalysed by phosphatidylinositol N-acetylglucosaminyltransferase subunit A: PIG-A (115883321); phosphatidylinositol N-acetylglucosaminyltransferase subunit H: 115890435; phosphatidylinositol N-acetylglucosaminyltransferase subunit C: PIG-C (115890133); phosphatidylinositol N-acetylglucosaminyltransferase subunit Q: PIG-Q (115874378); phosphatidylinositol N-acetylglucosaminyltransferase subunit P: 115877065.
Step 2: (GlcNAc)1 (Ino-P)1 => (GlcN)1 (Ino-P)1. G00143 + H2O <=> G00144 + Acetate (R05917, EC 3.5.1.89). Catalysed by N-acetylglucosaminylphosphatidylinositol deacetylase: PIG-L (115888716).
Step 3: (GlcN)1 (Ino-P)1 => (GlcN)1 (Ino(acyl)-P)1. G00144 + Palmitoyl-CoA <=> G00145 + CoA (R05918, EC 2.3.-.-). Catalysed by glucosaminylphosphatidylinositol acyltransferase: PIG-Wa (115881646).
Step 4: (GlcN)1 (Ino(acyl)-P)1 => (GlcN)1 (Ino(acyl)-P)1 (Man)1. Dolichyl phosphate D-mannose + G00145 <=> Dolichyl phosphate + G00146 (R05919, EC 2.4.1.-). Catalysed by GPI mannosyltransferase 1 subunit M: PIG-M (115878096); GPI mannosyltransferase 1 subunit X: 115879209.
Step 5: (GlcN)1 (Ino(acyl)-P)1 (Man)1 <=> (GlcN)1 (Ino(acyl)-P)1 (Man)2. G00146 + Dolichyl phosphate D-mannose <=> G13128 + Dolichyl phosphate (R12350, EC 2.4.1.-). Catalysed by GPI mannosyltransferase 2: PIG-V (115889875).
Step 6: (GlcN)1 (Ino(acyl)-P)1 (Man)2 <=> (GlcN)1 (Ino(acyl)-P)1 (Man)2 (EtN)1 (P)1. G13128 + Phosphatidylethanolamine <=> G00148 + 1,2-Diacyl-sn-glycerol (R12351, EC 2.7.-.-). Catalysed by GPI ethanolamine phosphate transferase 1: PIG-N (115889032).
Step 7: (GlcN)1 (Ino(acyl)-P)1 (Man)2 (EtN)1 (P)1 => (GlcN)1 (Ino(acyl)-P)1 (Man)3 (EtN)1 (P)1. Dolichyl phosphate D-mannose + G00148 <=> Dolichyl phosphate + G00149 (R05922, EC 2.4.1.-). Catalysed by GPI mannosyltransferase 3: PIG-B (115888828).
Step 8: (GlcN)1 (Ino(acyl)-P)1 (Man)3 (EtN)1 (P)1 => (GlcN)1 (Ino(acyl)-P)1 (Man)3 (EtN)2 (P)2. Phosphatidylethanolamine + G00149 <=> 1,2-Diacyl-sn-glycerol + G13044 (R08107, EC 2.7.-.-). Catalysed by GPI ethanolamine phosphate transferase 3 subunit O: PIG-O (115887931).
Step 9: (GlcN)1 (Ino(acyl)-P)1 (Man)3 (EtN)2 (P)2 => (GlcN)1 (Ino(acyl)-P)1 (Man)3 (EtN)3 (P)3. Phosphatidylethanolamine + G13044 <=> 1,2-Diacyl-sn-glycerol + G13152 (R12702, EC 2.7.-.-). Catalysed by ethanolamine phosphate transferase 2 subunit G: PIG-G (115884270).

[Further reactions]
* Dolichyl phosphate D-mannose + (GlcN)1 (Ino(acyl)-P)1 (Man)3 (EtN)1 (P)1 => (GlcN)1 (Ino(acyl)-P)1 (Man)4 (EtN)1 (P)1. Dolichyl phosphate D-mannose + G00149 <=> Dolichyl phosphate + G00140 (R07129, EC 2.4.1.-). Catalysed by GPI mannosyltransferase 4: PIG-Z (115876952).
* (GlcN)1 (Ino(acyl)-P)1 (Man)4 (EtN)1 (P)1 + Phosphatidylethanolamine => (GlcN)1 (Ino(acyl)-P)1 (Man)4 (EtN)2 (P)2. Phosphatidylethanolamine + G00140 <=> 1,2-Diacyl-sn-glycerol + G00141 (R05923, EC 2.7.-.-). Catalysed by GPI ethanolamine phosphate transferase 3 subunit O: PIG-O.
* (GlcN)1 (Ino(acyl)-P)1 (Man)4 (EtN)2 (P)2 + Phosphatidylethanolamine => (GlcN)1 (Ino(acyl)-P)1 (Man)4 (EtN)3 (P)3. Phosphatidylethanolamine + G00141 <=> 1,2-Diacyl-sn-glycerol + G00151 (R05924, EC 2.7.-.-). Catalysed by ethanolamine phosphate transferase 2 subunit G: PIG-G.
* C22972 => Hexadecanoic acid + C22966. C22972 + H2O <=> C22966 + Hexadecanoic acid (R12687, EC 3.-.-.-). Catalysed by GPI inositol-deacylase: 115881009.
* C22966 => C22967. C22966 + H2O <=> C22967 + Unsaturated fatty acid (R13395, EC 3.1.1.-). Catalysed by post-GPI attachment to proteins factor 3: PGAP3.

[Other genes on the map]
* GAA1 (115881244): glycosylphosphatidylinositol anchor attachment 1 protein [K05289]
* PIG-K (115880350): putative GPI-anchor transamidase [K05290]
* 115878751: GPI transamidase component PIG-S-like [K05291]
* PIG-T (115884093): GPI transamidase component PIG-T [K05292]
* PIG-U (115883419): uncharacterized protein LOC115883419 isoform X1 [K05293]

[Modules complete in this genome]
* GPI-anchor remodeling (M00983)
